Carbohydrate-active enzymes of one genome, by CAZy family (locus or protein name [GenBank protein]).
Glycoside Hydrolases (GH) in 158 proteins; GlycosylTransferases (GT) in 71 proteins; Polysaccharide Lyases (PL) in 1 proteins; Carbohydrate Esterases (CE) in 14 proteins; Auxiliary Activitys (AA) in 4 proteins; Carbohydrate-Binding Modules (CBM) in 127 proteins

GH1 (5): HUT16_11680 [QKW19636.1]; HUT16_19575 [QKW20961.1]; HUT16_03115 [QKW24054.1]; HUT16_27010 [QKW22236.1]; HUT16_36610 [QKW23893.1]
GH2 (2): HUT16_04500 [QKW18429.1]; HUT16_00940 [QKW17815.1]
GH2+CBM42 (1): HUT16_03000 [QKW18166.1]
GH3 (4): HUT16_22705 [QKW21495.1]; HUT16_27845 [QKW24521.1]; HUT16_26075 [QKW22072.1]; HUT16_36160 [QKW23817.1]
GH3+CBM6 (1): HUT16_35585 [QKW24663.1]
GH4 (2): HUT16_00680 [QKW17770.1]; HUT16_25520 [QKW24488.1]
GH5 (2): HUT16_28295 (fragment) [QKW22457.1]; HUT16_25365 [QKW21946.1]
GH5+CBM10 (1): HUT16_16250 [QKW20412.1]
GH5+CBM2 (1): HUT16_32800 [QKW23228.1]
GH6 (2): HUT16_36600 [QKW24687.1]; HUT16_35750 [QKW23745.1]
GH6+CBM2 (1): HUT16_34780 [QKW23576.1]
GH9+CBM2 (1): HUT16_01240 [QKW17869.1]
GH9+CBM3+CBM2 (1): HUT16_33505 [QKW24623.1]
GH10 (1): HUT16_27850 [QKW22386.1]
GH10+CBM2 (1): HUT16_04770 [QKW18470.1]
GH11+CBM2 (2): HUT16_33690 [QKW24629.1]; HUT16_27810 [QKW22381.1]
GH13 (10): HUT16_08555 (TreY) [QKW19106.1]; HUT16_07325 [QKW18902.1]; HUT16_08560 (TreZ) [QKW19107.1]; HUT16_23350 (TreS) [QKW21602.1]; HUT16_07695 [QKW18960.1]; HUT16_29485 [QKW22675.1]; HUT16_35545 [QKW24661.1]; HUT16_31360 [QKW22983.1]; HUT16_23355 [QKW24449.1]; HUT16_27720 [QKW24518.1]
GH13+CBM25+CBM20 (1): HUT16_09880 [QKW19336.1]
GH13+CBM41+CBM41+CBM48+GH13 (1): HUT16_09905 (PulA) [QKW19341.1]
GH15 (3): HUT16_17135 [QKW20562.1]; HUT16_26835 [QKW22208.1]; HUT16_30645 (fragment) [QKW22871.1]
GH16 (5): HUT16_03235 [QKW18205.1]; HUT16_06635 [QKW18782.1]; HUT16_29930 [QKW22750.1]; HUT16_31185 [QKW22951.1]; HUT16_36640 [QKW23898.1]
GH16+CBM13 (1): HUT16_02645 [QKW18107.1]
GH16+CBM66 (1): HUT16_32040 [QKW23106.1]
GH18 (1): HUT16_11360 [QKW19583.1]
GH18+CBM13 (1): HUT16_33920 [QKW24633.1]
GH18+CBM16 (2): HUT16_22590 [QKW21477.1]; HUT16_29290 [QKW22639.1]
GH18+CBM5 (3): HUT16_10370 [QKW19422.1]; HUT16_12065 [QKW24237.1]; HUT16_35475 [QKW24659.1]
GH20 (2): HUT16_12370 [QKW19748.1]; HUT16_36510 [QKW23878.1]
GH20+CBM47 (1): HUT16_00920 [QKW17811.1]
GH23 (1): HUT16_19950 [QKW21020.1]
GH25 (1): HUT16_04410 [QKW18411.1]
GH26 (2): HUT16_13620 [QKW19962.1]; HUT16_13635 [QKW19965.1]
GH27+CBM13 (4): HUT16_00575 [QKW17752.1]; HUT16_00700 [QKW17774.1]; HUT16_00820 [QKW17793.1]; HUT16_27605 [QKW22346.1]
GH27+CBM35+CBM61 (1): HUT16_27710 [QKW22364.1]
GH30+CBM13 (1): HUT16_31740 [QKW23053.1]
GH30+CBM32 (1): HUT16_31735 [QKW23052.1]
GH31 (1): HUT16_35580 (YicI) [QKW23716.1]
GH31+CBM13 (1): HUT16_27705 [QKW22363.1]
GH32+CBM38 (1): HUT16_27695 [QKW22361.1]
GH35 (1): HUT16_20570 [QKW21135.1]
GH36 (1): HUT16_31615 [QKW23029.1]
GH42 (1): HUT16_35615 [QKW23721.1]
GH43+CBM13 (3): HUT16_02080 [QKW18011.1]; HUT16_00890 [QKW24012.1]; HUT16_27610 [QKW22347.1]
GH43+CBM91 (2): HUT16_35610 [QKW23720.1]; HUT16_30235 [QKW22800.1]
GH46 (1): HUT16_06310 [QKW18726.1]
GH51+CBM2 (1): HUT16_05095 [QKW18523.1]
GH54+CBM13+CBM13 (1): HUT16_33390 [QKW23332.1]
GH55 (1): HUT16_02530 [QKW18088.1]
GH59+CBM13 (1): HUT16_00895 [QKW17807.1]
GH64+CBM6 (1): HUT16_02650 [QKW24043.1]
GH65 (1): HUT16_19625 [QKW20969.1]
GH74+CBM2 (1): HUT16_04005 [QKW18339.1]
GH76 (1): HUT16_02995 [QKW18165.1]
GH77 (1): HUT16_25570 (MalQ) [QKW24489.1]
GH81 (1): HUT16_26990 [QKW22233.1]
GH84+CBM32 (1): HUT16_25565 [QKW21976.1]
GH87 (1): HUT16_04390 [QKW18407.1]
GH87+CBM32+CBM32 (1): HUT16_33705 [QKW23383.1]
GH87+CBM6+CBM32 (1): HUT16_02320 [QKW24033.1]
GH89+CBM13 (1): HUT16_03895 [QKW18319.1]
GH89+CBM13+CBM13 (1): HUT16_02075 [QKW18010.1]
GH92+CBM32+CBM13 (1): HUT16_02990 [QKW24052.1]
GH95 (1): HUT16_35620 [QKW23722.1]
GH95+CBM13 (2): HUT16_00930 [QKW17813.1]; HUT16_00570 [QKW17751.1]
GH115 (1): HUT16_02960 [QKW18160.1]
GH128 (1): HUT16_04290 [QKW18388.1]
GH176 (1): HUT16_25055 [QKW21891.1]
GH178 (1): HUT16_10190 [QKW19391.1]
GH184 (2): HUT16_17590 [QKW20641.1]; HUT16_22245 [QKW21420.1]
GH195+CBM32 (1): HUT16_23380 [QKW21607.1]
GHnc (10): HUT16_03865 [QKW18313.1]; HUT16_05400 [QKW18572.1]; HUT16_05040 [QKW18516.1]; HUT16_13200 [QKW19888.1]; HUT16_21835 [QKW21352.1]; HUT16_27690 [QKW22360.1]; HUT16_26520 [QKW22151.1]; HUT16_35720 [QKW23741.1]; HUT16_26935 [QKW22223.1]; HUT16_30190 [QKW22793.1]
GHnc+CBM50 (4): HUT16_21570 [QKW21303.1]; HUT16_03800 [QKW18301.1]; HUT16_26930 [QKW22222.1]; HUT16_35430 [QKW23692.1]
GT1 (8): HUT16_09885 [QKW19337.1]; HUT16_30940 [QKW22917.1]; HUT16_37040 [QKW24697.1]; HUT16_23790 [QKW24457.1]; HUT16_23800 [QKW21682.1]; HUT16_23795 [QKW21681.1]; HUT16_28030 [QKW22412.1]; HUT16_31855 [QKW23073.1]
GT2 (24): HUT16_06630 [QKW18781.1]; HUT16_18710 [QKW20822.1]; HUT16_04025 [QKW18342.1]; HUT16_12720 [QKW19807.1]; HUT16_06985 [QKW18847.1]; HUT16_18615 [QKW20806.1]; HUT16_13245 [QKW19895.1]; HUT16_17265 [QKW20586.1]; HUT16_20940 [QKW21198.1]; HUT16_13630 [QKW19964.1]; HUT16_07085 [QKW18864.1]; HUT16_19290 [QKW20917.1]; HUT16_12030 [QKW19690.1]; HUT16_03250 [QKW18208.1]; HUT16_06875 [QKW24127.1]; HUT16_18585 [QKW24354.1]; HUT16_35715 [QKW23740.1]; HUT16_10510 [QKW24201.1]; HUT16_00265 [QKW23993.1]; HUT16_29700 [QKW22709.1]; HUT16_33325 [QKW23321.1]; HUT16_13240 [QKW24261.1]; HUT16_36945 [QKW23946.1]; HUT16_33335 [QKW23322.1]
GT4 (17): HUT16_09330 [QKW19239.1]; HUT16_06840 [QKW18820.1]; HUT16_17270 [QKW20587.1]; HUT16_06925 [QKW18836.1]; HUT16_16980 [QKW20533.1]; HUT16_22400 [QKW21446.1]; HUT16_14940 (MshA) [QKW20190.1]; HUT16_05925 [QKW18664.1]; HUT16_06920 [QKW18835.1]; HUT16_06885 [QKW18828.1]; HUT16_10200 [QKW19393.1]; HUT16_06915 [QKW18834.1]; HUT16_32445 [QKW24603.1]; HUT16_32450 [QKW23169.1]; HUT16_26505 [QKW22149.1]; HUT16_26830 [QKW22207.1]; HUT16_26480 [QKW24500.1]
GT20 (1): HUT16_20220 [QKW21069.1]
GT28 (2): HUT16_19485 [QKW20944.1]; HUT16_09090 (MurG) [QKW19199.1]
GT35 (1): HUT16_23360 (GlgP) [QKW21603.1]
GT39 (2): HUT16_21290 [QKW21255.1]; HUT16_10350 [QKW19419.1]
GT51 (4): HUT16_11880 [QKW19666.1]; HUT16_15910 [QKW20353.1]; HUT16_18255 [QKW24345.1]; HUT16_28300 [QKW22458.1]
GT81 (1): HUT16_20230 [QKW24384.1]
GT87 (2): HUT16_12255 [QKW19729.1]; HUT16_32560 [QKW23187.1]
GT119 (4): HUT16_09095 (FtsW) [QKW19200.1]; HUT16_11205 (RodA) [QKW19557.1]; HUT16_21270 [QKW21252.1]; HUT16_04925 [QKW18497.1]
GT121 (1): HUT16_26490 [QKW22146.1]
GTnc (3): HUT16_18610 [QKW20805.1]; HUT16_12675 [QKW19799.1]; HUT16_07540 [QKW18935.1]
CE1 (1): HUT16_36030 [QKW23794.1]
CE3 (1): HUT16_08245 [QKW19054.1]
CE4 (5): HUT16_08530 [QKW19101.1]; HUT16_05060 (fragment) [QKW18519.1]; HUT16_06845 [QKW18821.1]; HUT16_04210 [QKW24077.1]; HUT16_33035 [QKW23272.1]
CE4+CBM2 (1): HUT16_27815 [QKW22382.1]
CE4+GT2 (1): HUT16_30180 [QKW24562.1]
CE7 (1): HUT16_35625 [QKW23723.1]
CE9 (1): HUT16_20185 (NagA) [QKW21063.1]
CE14 (2): HUT16_22185 (MshB) [QKW21412.1]; HUT16_21735 (McA) [QKW21335.1]
CEnc (1): HUT16_13195 [QKW19887.1]
AA10 (2): HUT16_14875 [QKW20178.1]; HUT16_35495 [QKW23703.1]
AA10+CBM2 (1): HUT16_27795 [QKW22378.1]
AA10+CBM5 (1): HUT16_05230 [QKW18543.1]
CBM2 (1): HUT16_27800 [QKW22379.1]
CBM2+GH18 (4): HUT16_07400 [QKW18914.1]; HUT16_07135 [QKW18872.1]; HUT16_31980 [QKW23095.1]; HUT16_35490 [QKW23702.1]
CBM2+GH48 (1): HUT16_26460 [QKW22141.1]
CBM2+GH5 (1): HUT16_26455 [QKW22140.1]
CBM3+GHnc (1): HUT16_36515 [QKW23879.1]
CBM5+CBM12+GH19 (2): HUT16_07115 [QKW18869.1]; HUT16_31985 [QKW24595.1]
CBM12 (2): HUT16_28840 [QKW22557.1]; HUT16_34885 [QKW23592.1]
CBM13 (9): HUT16_19585 [QKW20962.1]; HUT16_05395 [QKW18571.1]; HUT16_00805 [QKW17790.1]; HUT16_00835 [QKW17796.1]; HUT16_00160 [QKW17685.1]; HUT16_31670 [QKW24589.1]; HUT16_30660 (fragment) [QKW24568.1]; HUT16_14330 [QKW24279.1]; HUT16_00485 [QKW17738.1]
CBM13+CBMnc (1): HUT16_03005 [QKW18167.1]
CBM13+GH55 (1): HUT16_33915 [QKW23421.1]
CBM16 (2): HUT16_29745 [QKW22715.1]; HUT16_33565 [QKW23364.1]
CBM16+GH18 (7): HUT16_11790 [QKW19652.1]; HUT16_11245 [QKW19565.1]; HUT16_12070 [QKW19694.1]; HUT16_21820 [QKW21349.1]; HUT16_34145 [QKW23462.1]; HUT16_19580 [QKW24371.1]; HUT16_08220 [QKW24158.1]
CBM16+PL31 (1): HUT16_26580 [QKW22163.1]
CBM20 (1): HUT16_32905 [QKW23247.1]
CBM25+CBM25+CBM25+GH13 (1): HUT16_04990 [QKW18507.1]
CBM32 (5): HUT16_02275 [QKW18046.1]; HUT16_00815 [QKW17792.1]; HUT16_35010 [QKW23617.1]; HUT16_36185 [QKW24676.1]; HUT16_36795 (fragment) [QKW24690.1]
CBM32+CBM32+CBM32+GH16 (1): HUT16_34590 [QKW23542.1]
CBM32+CBM32+CBM32+GH87 (2): HUT16_31340 [QKW22979.1]; HUT16_36595 [QKW24686.1]
CBM32+CBM32+GH16 (1): HUT16_02525 [QKW18087.1]
CBM32+CBM32+GH16+GH158+CBM32 (1): HUT16_36180 [QKW24675.1]
CBM32+CBM32+GH55 (1): HUT16_04295 [QKW18389.1]
CBM32+CBM32+GH64 (1): HUT16_04350 [QKW24079.1]
CBM32+GH3+CBM32+CBM32 (1): HUT16_04355 [QKW18400.1]
CBM35 (1): HUT16_20175 [QKW21061.1]
CBM35+GH65+CBM13 (1): HUT16_27740 [QKW22369.1]
CBM48+GH13 (5): HUT16_23395 (GlgX) [QKW21610.1]; HUT16_08545 (GlgX) [QKW19104.1]; HUT16_29460 [QKW22670.1]; HUT16_23340 (GlgB) [QKW24447.1]; HUT16_29490 (PulA) [QKW24548.1]
CBM50 (2): HUT16_07305 [QKW18898.1]; HUT16_11300 [QKW19572.1]
CBM50+CBM50 (1): HUT16_30455 [QKW22841.1]
CBM56+GH55 (1): HUT16_33310 [QKW24619.1]
CBM108 (1): HUT16_28250 [QKW22450.1]
CBMnc (1): HUT16_19825 [QKW24376.1]

This is Kitasatospora sp. NA04385.